Organism: Beta vulgaris subsp. vulgaris
Source: MapMan bin assignment (MapMan store resource 534)

Genes assigned to this bin (1):
- bv9_209600_asxm

MapMan bin: Chromatin organisation > nucleosome remodeling > ISWI chromatin remodeling complexes > ISWI-CRA complex > component RINGLET/RLT
Identifier: 12.4.2.3.1
Parent bin: Chromatin organisation > nucleosome remodeling > ISWI chromatin remodeling complexes > ISWI-CRA complex
